5-phospho-alpha-D-ribose 1-diphosphate biosynthesis in Solimicrobium silvestre

Class: Metabolic intermediate biosynthesis. Proteins placed by automatic annotation (unreviewed entries).

Sub-pathway: 5-phospho-alpha-D-ribose 1-diphosphate from D-ribose 5-phosphate (route I)
Step 1 of 1: ribose-phosphate diphosphokinase (EC 2.7.6.1). Genes: prs (S2091_1383, A0A2S9H1A9)
  D-ribose 5-phosphate + ATP = 5-phospho-alpha-D-ribose 1-diphosphate + AMP + H(+) [RHEA:15609]
